Organism: Homo sapiens
Modification: phosphorylation
Evidence: text mining, prediction, high-throughput screens or automatic expansion of pathway diagrams; not curated as such by hand; the effect may be indirect

Proteins and sites reported downstream:
BECN1: Ser15 [Sparser]
SQSTM1: Ser403 [REACH, Sparser; PMID 27404485]

Upstream protein: SESN2
Protein name: Sestrin-2